Organism: Paralteromonas sediminis. Proteins placed by automatic annotation (unreviewed entries).

Member: cytochrome-c oxidase (EC 7.1.1.9). Genes: ccoN (DRW07_07700, A0A3N5Y8J2), ctaD (DRW07_10555, A0A3N5YMD7)
  4 Fe(II)-[cytochrome c] + O2 + 8 H(+)(in) = 4 Fe(III)-[cytochrome c] + 2 H2O + 4 H(+)(out) [RHEA:11436]
Other members. Genes: ccoP (DRW07_07715, A0A3N5YNV7)

Pathway: oxidative phosphorylation (energy metabolism) in Paralteromonas sediminis.
